MapMan bin: Nutrient uptake > nitrogen assimilation > nitrate assimilation
Species: Brassica napus
Database: MapMan bin assignment (PLAZA 5.0)
Identifier: 25.1.3
Parent bin: Nutrient uptake > nitrogen assimilation
Child terms with annotated genes: Nutrient uptake > nitrogen assimilation > nitrate assimilation > nitrate reductase (6); Nutrient uptake > nitrogen assimilation > nitrate assimilation > nitrite reductase (4)

Nutrient uptake > nitrogen assimilation > nitrate assimilation > nitrate reductase (6):
A02p21820 A07p27850 A07p43060 C02p35110 C06p30820 C06p51710

Nutrient uptake > nitrogen assimilation > nitrate assimilation > nitrite reductase (4):
- C07p08190
- C09p12780
- A07p05130
- A09p10810
